Organism: Flavobacterium frigoris PS1. Proteins placed by automatic annotation (unreviewed entries).

Sub-pathway: 7,8-dihydroneopterin triphosphate from GTP
Step 1 of 1: GTP cyclohydrolase I (EC 3.5.4.16). Genes: folE (HJ01_00077, H7FLM9), folE (HJ01_01765, H7FRL6)
  GTP + H2O = 7,8-dihydroneopterin 3'-triphosphate + formate + H(+) [RHEA:17473]

Pathway: 7,8-dihydroneopterin triphosphate biosynthesis (cofactor biosynthesis) in Flavobacterium frigoris PS1.
